Chorismate biosynthesis in Oceanipulchritudo coccoides

Class: Metabolic intermediate biosynthesis. Proteins placed by automatic annotation (unreviewed entries).

Sub-pathway: chorismate from D-erythrose 4-phosphate and phosphoenolpyruvate
Step 1 of 7: 3-deoxy-7-phosphoheptulonate synthase (EC 2.5.1.54). Genes: G0Q06_11470 (A0A6B2M4Q6)
  D-erythrose 4-phosphate + phosphoenolpyruvate + H2O = 7-phospho-2-dehydro-3-deoxy-D-arabino-heptonate + phosphate [RHEA:14717]
Step 2 of 7: 3-dehydroquinate synthase (EC 4.2.3.4). Genes: aroB (G0Q06_00050, A0A6B2LXT6)
  7-phospho-2-dehydro-3-deoxy-D-arabino-heptonate = 3-dehydroquinate + phosphate [RHEA:21968]
Step 3 of 7: 3-dehydroquinate dehydratase (EC 4.2.1.10). Genes: aroQ (G0Q06_05150, A0A6B2LYR2)
  3-dehydroquinate = 3-dehydroshikimate + H2O [RHEA:21096]
Step 4 of 7: shikimate dehydrogenase (NADP(+)) (EC 1.1.1.25). Genes: aroE (G0Q06_01115, A0A6B2LY46)
  shikimate + NADP(+) = 3-dehydroshikimate + NADPH + H(+) [RHEA:17737]
Step 5 of 7: shikimate kinase (EC 2.7.1.71). Genes: aroK (G0Q06_11435, A0A6B2M4R2)
  shikimate + ATP = 3-phosphoshikimate + ADP + H(+) [RHEA:13121]
Step 6 of 7: 3-phosphoshikimate 1-carboxyvinyltransferase (EC 2.5.1.19). Genes: aroA (G0Q06_06165, A0A6B2M2J6)
  3-phosphoshikimate + phosphoenolpyruvate = 5-O-(1-carboxyvinyl)-3-phosphoshikimate + phosphate [RHEA:21256]
Step 7 of 7: chorismate synthase (EC 4.2.3.5). Genes: aroC (G0Q06_01065, A0A6B2LY30)
  5-O-(1-carboxyvinyl)-3-phosphoshikimate = chorismate + phosphate [RHEA:21020]
